Bacterial chemotaxis - Desulfovibrio ferrophilus
KEGG pathway dfl02030
Organism: Desulfovibrio ferrophilus (Prokaryotes > Bacteria > Thermodesulfobacteriota > Desulfovibrio)
Genes are placed on KEGG's reference pathway by orthology. The organism may not use every step.
Class: Cellular Processes > Cell motility

Interactions and regulation (reference wiring, genes placed by orthology)
Key: -> activation, -| inhibition, => induced expression, =| repressed expression, --- binding, -+- dissociation, ..> indirect effect, -/- lost interaction, ... state change.
DFE_0491 [cheA]/DFE_0772 [cheA] -> DFE_0490 [cheY] group (DFE_0490 [cheY], DFE_0671 [cheY], DFE_0771 [cheY], DFE_1250 [cheY], DFE_1538 [cheY], DFE_1598 [cheY], DFE_2873 [cheY]); DFE_0484 [cheB]/DFE_0774 [cheB]; cheV/DFE_1275 [cheV] (phosphorylation)
DFE_0484 [cheB]/DFE_0774 [cheB] -> DFE_0055 [mcp] group (DFE_0055 [mcp], DFE_0195 [mcp], DFE_0231 [mcp], DFE_0324 [mcp], DFE_1304 [mcp], DFE_1335 [mcp], DFE_1348 [mcp], DFE_1383 [mcp], DFE_1427 [mcp], DFE_1524 [mcp], DFE_1668 [mcp], DFE_1882 [mcp], DFE_1894 [mcp], DFE_1945 [mcp], DFE_2005 [mcp], DFE_2448 [mcp], DFE_2831 [mcp], DFE_2925 [mcp], DFE_3132 [mcp], DFE_3174 [mcp], DFE_3301 [mcp]) (demethylation, inhibition)
DFE_0055 [mcp] group -> the complex of cheW group (cheW, DFE_0168 [cheW], DFE_0489 [cheW], DFE_1360 [cheW], DFE_3300 [cheW]) + DFE_0491 [cheA]/DFE_0772 [cheA]
DFE_0490 [cheY] group ..> the complex of DFE_2675 [fliN] + DFE_1971 [fliM] + DFE_2621 [fliG]
the complex of DFE_2675 [fliN] + DFE_1971 [fliM] + DFE_2621 [fliG] ..> the complex of motA group (motA, pomA, DFE_0132 [motA], DFE_1378 [motA], DFE_2179 [motA]) + motB3 group (motB3, DFE_1377 [motB], DFE_1975 [motB], DFE_2178 [motB], DFE_2677 [motB], DFE_2678 [motB])
cheD -> DFE_0055 [mcp] group
DFE_0486 [cheR]/DFE_0773 [cheR]/DFE_2481 [cheR] -> DFE_0055 [mcp] group (methylation, inhibition)
DFE_1029 [cheZ] -| DFE_0490 [cheY] group (dephosphorylation)
DFE_0505 [cheX]/DFE_2428 [cheX]/DFE_2483 [cheX] -| DFE_0490 [cheY] group (dephosphorylation)
DFE_2675 [fliN] -| DFE_0490 [cheY] group (dephosphorylation)
D-Ribose -> DFE_0782 [rbsB]

Genes
DFE_0055: methyl-accepting chemotaxis sensory transducer with Cache sensor [K03406]
DFE_0195: methyl-accepting chemotaxis sensory transducer with Pas/Pac sensor [K03406]
DFE_0231: methyl-accepting chemotaxis sensory transducer with Cache sensor [K03406]
DFE_0324: HAMP domain protein [K03406]
DFE_1304: methyl-accepting chemotaxis sensory transducer [K03406]
DFE_1335: methyl-accepting chemotaxis sensory transducer [K03406]
DFE_1348: methyl-accepting chemotaxis sensory transducer with Cache sensor [K03406]
DFE_1383: sensory box protein [K03406]
DFE_1427: methyl-accepting chemotaxis sensory transducer [K03406]
DFE_1524: methyl-accepting chemotaxis sensory transducer with Cache sensor [K03406]
DFE_1668: methyl-accepting chemotaxis sensory transducer with Cache sensor [K03406]
DFE_1882: chemotaxis sensory transducer [K03406]
DFE_1894: methyl-accepting chemotaxis protein [K03406]
DFE_1945: HAMP domain protein [K03406]
DFE_2005: methyl-accepting chemotaxis sensory transducer with Pas/Pac sensor [K03406]
DFE_2448: methyl-accepting chemotaxis protein [K03406]
DFE_2831: methyl-accepting chemotaxis sensory transducer with Pas/Pac sensor [K03406]
DFE_2925: methyl-accepting chemotaxis sensory transducer with Pas/Pac sensor [K03406]
DFE_3132: methyl-accepting chemotaxis sensory transducer [K03406]
DFE_3174: methyl-accepting chemotaxis sensory transducer [K03406]
DFE_3301: methyl-accepting chemotaxis sensory transducer, class 34H [K03406]
DFE_0782: sugar-binding protein [K10439]
DFE_0491: CheA signal transduction histidine kinase [K03407; EC 2.7.13.3]
DFE_0772: CheA signal transduction histidine kinase [K03407; EC 2.7.13.3]
DFE_0168: CheW protein [K03408]
DFE_0489: CheW protein [K03408]
cheW (DFE_0889): chemotaxis protein CheW [K03408]
DFE_1360: CheW protein [K03408]
DFE_3300: chemotaxis protein CheW [K03408]
DFE_0490: response regulator receiver protein [K03413]
DFE_0671: response regulator receiver protein [K03413]
DFE_0771: response regulator receiver protein [K03413]
DFE_1250: response regulator receiver protein [K03413]
DFE_1538: response regulator receiver protein [K03413]
DFE_1598: response regulator receiver protein [K03413]
DFE_2873: putative response regulator receiver protein [K03413]
DFE_1029: putative chemotaxis phosphatase, CheZ [K03414]
DFE_0505: putative chemotaxis phosphatase, CheX [K03409]
DFE_2428: putative inhibitor of MCP methylation, CheC [K03409]
DFE_2483: chemotaxis protein CheC [K03409]
DFE_0484: response regulator receiver modulated CheB methylesterase [K03412; EC 3.1.1.61, 3.5.1.44]
DFE_0774: protein glutamate methylesterase CheB [K03412; EC 3.1.1.61, 3.5.1.44]
cheV (DFE_1257): chemotaxis protein CheV [K03415]
DFE_1275: response regulator receiver modulated CheW protein [K03415]
cheD (DFE_2297): probable chemoreceptor glutamine deamidase CheD [K03411; EC 3.5.1.44]
cheD (DFE_2874): probable chemoreceptor glutamine deamidase CheD [K03411; EC 3.5.1.44]
DFE_0486: chemotaxis protein CheR [K00575; EC 2.1.1.80]
DFE_0773: chemotaxis protein methyltransferase [K00575; EC 2.1.1.80]
DFE_2481: chemotaxis protein CheR [K00575; EC 2.1.1.80]
DFE_2621: flagellar motor switch protein FliG [K02410]
DFE_1971: flagellar motor switch protein FliM [K02416]
DFE_2675: flagellar motor switch protein FliN [K02417]
DFE_0132: MotA/TolQ/ExbB proton channel [K02556]
DFE_1378: MotA/TolQ/ExbB proton channel [K02556]
motA (DFE_1976): chemotaxis protein MotA [K02556]
DFE_2179: MotA/TolQ/ExbB proton channel [K02556]
pomA (DFE_2679): chemotaxis protein PomA [K02556]
motB3 (DFE_0133): MotB3 protein [K02557]
DFE_1377: OmpA/MotB domain-containing protein [K02557]
DFE_1975: flagellar motor protein [K02557]
DFE_2178: OmpA/MotB domain protein [K02557]
DFE_2677: OmpA/MotB domain protein [K02557]
DFE_2678: OmpA/MotB domain protein [K02557]
